Organism: Flavobacterium araucananum. Proteins placed by automatic annotation (unreviewed entries).

Sub-pathway: FAD from FMN
Step 1 of 1: FAD synthase (EC 2.7.7.2); riboflavin kinase (EC 2.7.1.26). Genes: B0A64_07505 (A0A227PFQ2)
  FMN + ATP + H(+) = FAD + diphosphate [RHEA:17237]
  riboflavin + ATP = FMN + ADP + H(+) [RHEA:14357]

Pathway: FAD biosynthesis (cofactor biosynthesis) in Flavobacterium araucananum.
